# Protein homeostasis > ubiquitin-proteasome system > N-degron pathways > Pro/N-degron pathway > GID ubiquitination complex > N-recognin component GID4/GID10

Organism: Oryza brachyantha
Source: MapMan bin assignment (PLAZA 5.0)

Genes assigned to this bin (1):
- OB01G12880

Identifier: 19.2.1.3.1.4
Parent bin: Protein homeostasis > ubiquitin-proteasome system > N-degron pathways > Pro/N-degron pathway > GID ubiquitination complex
